Pathway: Folate biosynthesis - Zobellella denitrificans
KEGG pathway zdf00790
Organism: Zobellella denitrificans (Prokaryotes > Bacteria > other Gammaproteobacteria > Zobellella)
The steps and any description are KEGG's general ones. This genome's genes are matched to them by orthology.
Class: Metabolism > Metabolism of cofactors and vitamins

Tetrahydrofolate biosynthesis, GTP => THF (module M00126, complete in this genome)
1) GTP => Formamidopyrimidine nucleoside triphosphate. GTP + H2O <=> Formamidopyrimidine nucleoside triphosphate (R00428, EC 3.5.4.16). Catalysed by GTP cyclohydrolase IA: folE (AN401_10195).
2) Formamidopyrimidine nucleoside triphosphate => 2,5-Diaminopyrimidine nucleoside triphosphate. Formamidopyrimidine nucleoside triphosphate + H2O <=> 2,5-Diaminopyrimidine nucleoside triphosphate + Formate (R05046, EC 3.5.4.16). Catalysed by GTP cyclohydrolase IA: folE.
3) 2,5-Diaminopyrimidine nucleoside triphosphate <=> 2,5-Diamino-6-(5'-triphosphoryl-3',4'-trihydroxy-2'-oxopentyl)-amino-4-oxopyrimidine (R05048, EC 3.5.4.16). Catalysed by GTP cyclohydrolase IA: folE.
4) 2,5-Diamino-6-(5'-triphosphoryl-3',4'-trihydroxy-2'-oxopentyl)-amino-4-oxopyrimidine => 7,8-Dihydroneopterin 3'-triphosphate. 7,8-Dihydroneopterin 3'-triphosphate + H2O <=> 2,5-Diamino-6-(5'-triphosphoryl-3',4'-trihydroxy-2'-oxopentyl)-amino-4-oxopyrimidine (R04639, EC 3.5.4.16). Catalysed by GTP cyclohydrolase IA: folE.
5) 7,8-Dihydroneopterin 3'-triphosphate => Dihydroneopterin phosphate. 7,8-Dihydroneopterin 3'-triphosphate + H2O <=> Dihydroneopterin phosphate + Diphosphate (R04638, EC 3.6.1.67). Catalysed by dihydroneopterin triphosphate diphosphatase: AN401_06085.
6) Dihydroneopterin phosphate => 7,8-Dihydroneopterin. Reaction R04621. No gene is listed for this step.
7) 7,8-Dihydroneopterin => 6-(Hydroxymethyl)-7,8-dihydropterin. 7,8-Dihydroneopterin <=> Glycolaldehyde + 6-(Hydroxymethyl)-7,8-dihydropterin (R03504, EC 4.1.2.25). Catalysed by 7,8-dihydroneopterin aldolase/epimerase/oxygenase: AN401_01960.
8) 6-(Hydroxymethyl)-7,8-dihydropterin => 6-Hydroxymethyl-7,8-dihydropterin diphosphate. ATP + 6-(Hydroxymethyl)-7,8-dihydropterin <=> AMP + 6-Hydroxymethyl-7,8-dihydropterin diphosphate (R03503, EC 2.7.6.3). Catalysed by 2-amino-4-hydroxy-6-hydroxymethyldihydropteridine diphosphokinase: AN401_01375.
9) From the product of step 7: 6-(Hydroxymethyl)-7,8-dihydropterin => Dihydropteroate. 6-(Hydroxymethyl)-7,8-dihydropterin + 4-Aminobenzoate <=> Dihydropteroate + H2O (R03066, EC 2.5.1.15). Catalysed by dihydropteroate synthase: folP (AN401_04975).
10) From the product of step 8: 6-Hydroxymethyl-7,8-dihydropterin diphosphate => Dihydropteroate. 6-Hydroxymethyl-7,8-dihydropterin diphosphate + 4-Aminobenzoate <=> Diphosphate + Dihydropteroate (R03067, EC 2.5.1.15). Catalysed by dihydropteroate synthase: folP.
11) Dihydropteroate => Dihydrofolate. ATP + Dihydropteroate + L-Glutamate <=> ADP + Orthophosphate + Dihydrofolate (R02237, EC 6.3.2.12, 6.3.2.17). Catalysed by dihydrofolate synthase / folylpolyglutamate synthase: AN401_10895.
12) Dihydrofolate <=> Tetrahydrofolate. Tetrahydrofolate + NAD+ <=> Dihydrofolate + NADH + H+ (R00936, EC 1.5.1.3). Catalysed by dihydrofolate reductase: AN401_03665. Alternatively: Tetrahydrofolate + NADP+ <=> Dihydrofolate + NADPH + H+ (R00939, EC 1.5.1.3). Catalysed by dihydrofolate reductase: AN401_03665.

PreQ1 biosynthesis, GTP => 7-Aminomethyl-7-deazaguanine (module M00988, complete in this genome)
1) GTP => Formamidopyrimidine nucleoside triphosphate. Reaction R00428 (folE), as in step 1 of module M00126.
2) Formamidopyrimidine nucleoside triphosphate => 2,5-Diaminopyrimidine nucleoside triphosphate. Reaction R05046 (folE), as in step 2 of module M00126.
3) 2,5-Diaminopyrimidine nucleoside triphosphate => 2,5-Diamino-6-(5'-triphosphoryl-3',4'-trihydroxy-2'-oxopentyl)-amino-4-oxopyrimidine. Reaction R05048 (folE), as in step 3 of module M00126.
4) 2,5-Diamino-6-(5'-triphosphoryl-3',4'-trihydroxy-2'-oxopentyl)-amino-4-oxopyrimidine => 7,8-Dihydroneopterin 3'-triphosphate. Reaction R04639 (folE), as in step 4 of module M00126.
5) 7,8-Dihydroneopterin 3'-triphosphate => 6-Carboxy-5,6,7,8-tetrahydropterin. 7,8-Dihydroneopterin 3'-triphosphate + H2O <=> 6-Carboxy-5,6,7,8-tetrahydropterin + Acetaldehyde + Triphosphate (R09959, EC 4.1.2.50). Catalysed by 6-pyruvoyltetrahydropterin/6-carboxytetrahydropterin synthase: AN401_10215.
6) 6-Carboxy-5,6,7,8-tetrahydropterin => 7-Carboxy-7-carbaguanine. 6-Carboxy-5,6,7,8-tetrahydropterin <=> 7-Carboxy-7-carbaguanine + Ammonia (R10002, EC 4.3.99.3). Catalysed by 7-carboxy-7-deazaguanine synthase: AN401_10210.
7) 7-Carboxy-7-carbaguanine => 7-Cyano-7-carbaguanine. 2 ATP + Ammonia + 7-Carboxy-7-carbaguanine <=> 2 AMP + 2 Diphosphate + 7-Cyano-7-carbaguanine (R09978, EC 6.3.4.20). Catalysed by 7-cyano-7-deazaguanine synthase: AN401_10220.
8) 7-Cyano-7-carbaguanine => 7-Aminomethyl-7-carbaguanine. 7-Aminomethyl-7-carbaguanine + 2 NADP+ <=> 7-Cyano-7-carbaguanine + 2 NADPH + 2 H+ (R07605, EC 1.7.1.13). Catalysed by 7-cyano-7-deazaguanine reductase: queF (AN401_14090).

Molybdenum cofactor biosynthesis, GTP => molybdenum cofactor (module M00880, complete in this genome)
1) GTP => (8S)-3',8-Cyclo-7,8-dihydroguanosine 5'-triphosphate. GTP + S-Adenosyl-L-methionine + Reduced acceptor <=> (8S)-3',8-Cyclo-7,8-dihydroguanosine 5'-triphosphate + 5'-Deoxyadenosine + L-Methionine + Acceptor (R09394, EC 4.1.99.22). Catalysed by GTP 3',8-cyclase: moaA (AN401_11365).
2) (8S)-3',8-Cyclo-7,8-dihydroguanosine 5'-triphosphate => Precursor Z. (8S)-3',8-Cyclo-7,8-dihydroguanosine 5'-triphosphate + H2O <=> Precursor Z + Diphosphate (R11372, EC 4.6.1.17). Catalysed by cyclic pyranopterin monophosphate synthase: moaC (AN401_11320).
3) Precursor Z => Molybdopterin. Precursor Z + 2 Thiocarboxy-[sulfur-carrier protein] <=> Molybdopterin + 2 Sulfur-carrier protein (R09395, EC 2.8.1.12). Catalysed by molybdopterin synthase catalytic subunit: AN401_11310.
4) Molybdopterin => Adenylated molybdopterin. ATP + Molybdopterin <=> Diphosphate + Adenylated molybdopterin (R09726, EC 2.7.7.75). Catalysed by molybdopterin adenylyltransferase: AN401_11325.
5) Adenylated molybdopterin => Molybdoenzyme molybdenum cofactor. Adenylated molybdopterin + Molybdate <=> Molybdoenzyme molybdenum cofactor + AMP + H2O (R09735, EC 2.10.1.1). Catalysed by molybdopterin molybdotransferase: AN401_10200.

Further reactions
GTP => 2,5-Diamino-6-(5-phospho-D-ribosylamino)pyrimidin-4(3H)-one. GTP + 4 H2O <=> Formate + 2,5-Diamino-6-(5-phospho-D-ribosylamino)pyrimidin-4(3H)-one + 2 Orthophosphate (R00425, EC 3.5.4.25). Catalysed by GTP cyclohydrolase II: AN401_09990; 3,4-dihydroxy 2-butanone 4-phosphate synthase / GTP cyclohydrolase II: AN401_04160.
7,8-Dihydroneopterin 3'-triphosphate => 6-Pyruvoyltetrahydropterin. 7,8-Dihydroneopterin 3'-triphosphate <=> 6-Pyruvoyltetrahydropterin + Triphosphate (R04286, EC 4.2.3.12). Catalysed by 6-pyruvoyltetrahydropterin/6-carboxytetrahydropterin synthase: AN401_10215.
7,8-Dihydroneopterin => 7,8-Dihydroxanthopterin. 7,8-Dihydroneopterin + Oxygen <=> 7,8-Dihydroxanthopterin + Formate + Glycolaldehyde (R11037, EC 1.13.11.81). Catalysed by 7,8-dihydroneopterin aldolase/epimerase/oxygenase: AN401_01960.
7,8-Dihydroneopterin <=> 7,8-Dihydromonapterin (R11073, EC 5.1.99.8). Catalysed by 7,8-dihydroneopterin aldolase/epimerase/oxygenase: AN401_01960.
Dihydrofolate <=> Folate. Dihydrofolate + NAD+ <=> Folate + NADH + H+ (R02235, EC 1.5.1.3). Catalysed by dihydrofolate reductase: AN401_03665.
Folate => Tetrahydrofolate. Tetrahydrofolate + 2 NAD+ <=> Folate + 2 NADH + 2 H+ (R00937, EC 1.5.1.3). Catalysed by dihydrofolate reductase: AN401_03665.
Tetrahydrofolate <=> THF-L-glutamate. ATP + Tetrahydrofolate + L-Glutamate <=> ADP + Orthophosphate + THF-L-glutamate (R00942, EC 6.3.2.17). Catalysed by dihydrofolate synthase / folylpolyglutamate synthase: AN401_10895.
Folate => Tetrahydrofolate. Tetrahydrofolate + 2 NADP+ <=> Folate + 2 NADPH + 2 H+ (R00940, EC 1.5.1.3). Catalysed by dihydrofolate reductase: AN401_03665.
Dihydrofolate <=> Folate. Dihydrofolate + NADP+ <=> Folate + NADPH + H+ (R02236, EC 1.5.1.3). Catalysed by dihydrofolate reductase: AN401_03665.
Tetrahydrobiopterin => 4a-Hydroxytetrahydrobiopterin. L-Phenylalanine + Tetrahydrobiopterin + Oxygen <=> L-Tyrosine + 4a-Hydroxytetrahydrobiopterin (R07211, EC 1.14.16.1). Catalysed by phenylalanine-4-hydroxylase: phhA (AN401_15125).
4a-Hydroxytetrahydrobiopterin => Dihydrobiopterin. 4a-Hydroxytetrahydrobiopterin <=> Dihydrobiopterin + H2O (R04734, EC 4.2.1.96). Catalysed by 4a-hydroxytetrahydrobiopterin dehydratase: AN401_15130.
7,8-Dihydrobiopterin => Tetrahydrobiopterin. Tetrahydrobiopterin + NADP+ <=> 7,8-Dihydrobiopterin + NADPH + H+ (R11765, EC 1.5.1.3, 1.5.1.33). Catalysed by dihydrofolate reductase: AN401_03665; pteridine reductase: AN401_09340.
Molybdoenzyme molybdenum cofactor => Guanylyl molybdenum cofactor. Molybdoenzyme molybdenum cofactor + GTP <=> Guanylyl molybdenum cofactor + Diphosphate (R11581, EC 2.7.7.77). Catalysed by molybdenum cofactor guanylyltransferase: AN401_10615.
Chorismate => 4-Amino-4-deoxychorismate. Chorismate + L-Glutamine <=> 4-Amino-4-deoxychorismate + L-Glutamate (R01716, EC 2.6.1.85). Catalysed by para-aminobenzoate synthetase component II: AN401_15030; para-aminobenzoate synthetase component I: pabB (AN401_08790).
4-Amino-4-deoxychorismate => 4-Aminobenzoate. 4-Amino-4-deoxychorismate <=> 4-Aminobenzoate + Pyruvate (R05553, EC 4.1.3.38). Catalysed by 4-amino-4-deoxychorismate lyase: AN401_08930.
Biopterin => Tetrahydrobiopterin. Tetrahydrobiopterin + 2 NADP+ <=> Biopterin + 2 NADPH + 2 H+ (R01812, EC 1.5.1.33). Catalysed by pteridine reductase: AN401_09340.
Biopterin => 7,8-Dihydrobiopterin. 7,8-Dihydrobiopterin + NADP+ <=> Biopterin + NADPH + H+ (R12644, EC 1.5.1.33). Catalysed by pteridine reductase: AN401_09340.
THF-polyglutamate <=> THF-polyglutamate. ATP + THF-polyglutamate(n) + L-Glutamate <=> ADP + Orthophosphate + THF-polyglutamate(n+1) (R04241, EC 6.3.2.17). Catalysed by dihydrofolate synthase / folylpolyglutamate synthase: AN401_10895.

Modules complete in this genome
Tetrahydrofolate biosynthesis, GTP => THF (M00126)
Molybdenum cofactor biosynthesis, GTP => molybdenum cofactor (M00880)
PreQ1 biosynthesis, GTP => 7-Aminomethyl-7-deazaguanine (M00988)
